Protein translocation > endoplasmic reticulum > GET post-translational insertion system
Trochodendron aralioides, MapMan bin assignment (PLAZA 5.0)

Identifier: 23.3.2
Parent bin: Protein translocation > endoplasmic reticulum
Child terms with annotated genes: Protein translocation > endoplasmic reticulum > GET post-translational insertion system > component GET3 (1); Protein translocation > endoplasmic reticulum > GET post-translational insertion system > component GET1 (2); Protein translocation > endoplasmic reticulum > GET post-translational insertion system > GET4-GET5 scaffold subcomplex (3)

Protein translocation > endoplasmic reticulum > GET post-translational insertion system > component GET3 (1):
- TAR375G0972

Protein translocation > endoplasmic reticulum > GET post-translational insertion system > component GET1 (2):
TAR376G0723, TAR628G0874

Protein translocation > endoplasmic reticulum > GET post-translational insertion system > GET4-GET5 scaffold subcomplex (3):
TAR376G1095, TAR633G1364, TAR636G2780
